Steroid biosynthesis in Bambusicola thoracicus

Class: Lipid metabolism. Proteins placed by automatic annotation (unreviewed entries).

Other members. Genes: CIB84_016065 (A0A2P4S7W4)
